Ergosterol biosynthesis in Aspergillus eucalypticola CBS 122712

Class: Steroid metabolism. Proteins placed by automatic annotation (unreviewed entries).

Other members. Genes: BO83DRAFT_374118 (A0A317WI79)
